# One carbon pool by folate - Beutenbergia cavernae
KEGG pathway bcv00670
Organism: Beutenbergia cavernae (Prokaryotes > Bacteria > Actinomycetota > Beutenbergia)
Genes are placed on KEGG's reference pathway by orthology. The organism may not use every step.
Class: Metabolism > Metabolism of cofactors and vitamins

[C1-unit interconversion, prokaryotes (module M00140, partly present)]
1. Tetrahydrofolate <=> 5,10-Methylenetetrahydrofolate. 5,10-Methylenetetrahydrofolate + Glycine + H2O <=> Tetrahydrofolate + L-Serine (R00945, EC 2.1.2.1). Catalysed by glycine hydroxymethyltransferase: Bcav_2989.
2. 5,10-Methylenetetrahydrofolate <=> 5,10-Methenyltetrahydrofolate. 5,10-Methylenetetrahydrofolate + NADP+ <=> 5,10-Methenyltetrahydrofolate + NADPH (R01220, EC 1.5.1.5). Catalysed by methylenetetrahydrofolate dehydrogenase (NADP+) / methenyltetrahydrofolate cyclohydrolase: Bcav_2988.
3. 5,10-Methenyltetrahydrofolate <=> 10-Formyltetrahydrofolate. 5,10-Methenyltetrahydrofolate + H2O <=> 10-Formyltetrahydrofolate + H+ (R01655, EC 3.5.4.9). Catalysed by methylenetetrahydrofolate dehydrogenase (NADP+) / methenyltetrahydrofolate cyclohydrolase: Bcav_2988.
4. 10-Formyltetrahydrofolate <=> Tetrahydrofolate. Reaction R00943. No gene is listed for this step.

[Further reactions]
* Tetrahydrofolate <=> 5,10-Methylenetetrahydrofolate. [Protein]-S8-aminomethyldihydrolipoyllysine + Tetrahydrofolate <=> Dihydrolipoylprotein + 5,10-Methylenetetrahydrofolate + Ammonia (R04125, EC 2.1.2.10). Catalysed by glycine cleavage system T protein (aminomethyltransferase): Bcav_1914.
* 5,10-Methylenetetrahydrofolate <=> Dihydrofolate. dUMP + 5,10-Methylenetetrahydrofolate <=> Dihydrofolate + dTMP (R02101, EC 2.1.1.45). Catalysed by thymidylate synthase: Bcav_2864.
* Dihydrofolate <=> Tetrahydrofolate. Tetrahydrofolate + NAD+ <=> Dihydrofolate + NADH + H+ (R00936, EC 1.5.1.3). Catalysed by dihydrofolate reductase: Bcav_2865.
* Dihydrofolate <=> Tetrahydrofolate. Tetrahydrofolate + NADP+ <=> Dihydrofolate + NADPH + H+ (R00939, EC 1.5.1.3). Catalysed by dihydrofolate reductase: Bcav_2865.
* 5,10-Methylenetetrahydrofolate => 5-Methyltetrahydrofolate. 5-Methyltetrahydrofolate + NAD+ <=> 5,10-Methylenetetrahydrofolate + NADH + H+ (R07168, EC 1.5.1.54). Catalysed by methylenetetrahydrofolate reductase (NADH): Bcav_0238.
* 5,10-Methenyltetrahydrofolate => Folinic acid. Folinic acid <=> 5,10-Methenyltetrahydrofolate + H2O (R02300, EC 2.1.2.10). Catalysed by glycine cleavage system T protein (aminomethyltransferase): Bcav_1914.
* Folinic acid => 5,10-Methenyltetrahydrofolate. ATP + Folinic acid + H+ <=> ADP + Orthophosphate + 5,10-Methenyltetrahydrofolate (R02301, EC 6.3.3.2). Catalysed by 5-formyltetrahydrofolate cyclo-ligase: Bcav_0904.
* 5,10-Methenyltetrahydrofolate => Tetrahydrofolate. 5'-Phosphoribosylglycinamide + 5,10-Methenyltetrahydrofolate + H2O <=> 5'-Phosphoribosyl-N-formylglycinamide + Tetrahydrofolate (R04326, EC 2.1.2.2). Catalysed by phosphoribosylglycinamide formyltransferase 1: Bcav_3013.
* 10-Formyltetrahydrofolate => Tetrahydrofolate. 10-Formyltetrahydrofolate + H2O <=> Formate + Tetrahydrofolate (R00944, EC 3.5.1.10). Catalysed by formyltetrahydrofolate deformylase: Bcav_2993.
* 10-Formyltetrahydrofolate => Tetrahydrofolate. L-Methionyl-tRNA + 10-Formyltetrahydrofolate <=> Tetrahydrofolate + N-Formylmethionyl-tRNA (R03940, EC 2.1.2.9). Catalysed by methionyl-tRNA formyltransferase: Bcav_2048.
* 10-Formyltetrahydrofolate <=> Tetrahydrofolate. 10-Formyltetrahydrofolate + 5'-Phosphoribosylglycinamide <=> Tetrahydrofolate + 5'-Phosphoribosyl-N-formylglycinamide (R04325, EC 2.1.2.2). Catalysed by phosphoribosylglycinamide formyltransferase 1: Bcav_3013.
* 10-Formyltetrahydrofolate <=> Tetrahydrofolate. 10-Formyltetrahydrofolate + 1-(5'-Phosphoribosyl)-5-amino-4-imidazolecarboxamide <=> Tetrahydrofolate + 1-(5'-Phosphoribosyl)-5-formamido-4-imidazolecarboxamide (R04560, EC 2.1.2.3). Catalysed by phosphoribosylaminoimidazolecarboxamide formyltransferase / IMP cyclohydrolase: Bcav_3011.
* Folate => Tetrahydrofolate. Tetrahydrofolate + 2 NAD+ <=> Folate + 2 NADH + 2 H+ (R00937, EC 1.5.1.3). Catalysed by dihydrofolate reductase: Bcav_2865.
* Folate => Tetrahydrofolate. Tetrahydrofolate + 2 NADP+ <=> Folate + 2 NADPH + 2 H+ (R00940, EC 1.5.1.3). Catalysed by dihydrofolate reductase: Bcav_2865.
* Folate <=> Dihydrofolate. Dihydrofolate + NAD+ <=> Folate + NADH + H+ (R02235, EC 1.5.1.3). Catalysed by dihydrofolate reductase: Bcav_2865.
* Folate <=> Dihydrofolate. Dihydrofolate + NADP+ <=> Folate + NADPH + H+ (R02236, EC 1.5.1.3). Catalysed by dihydrofolate reductase: Bcav_2865.

[Compounds on the reference map, across all species]
Tetrahydrofolate; 5,10-Methylenetetrahydrofolate; 10-Formyltetrahydrofolate; Dihydrofolate; 5-Methyltetrahydrofolate; 5,10-Methenyltetrahydrofolate; Folate; 5-Formiminotetrahydrofolate; Folinic acid

[Modules complete in this genome]
* Methionine degradation (M00035)
* Glycine cleavage system (M00621)

[Related pathways]
* Folate biosynthesis
